A KEGG organism pathway
Organism: Epinephelus lanceolatus (giant grouper) (Eukaryotes > Animals > Fishes > other Teleostei)
Derived from the reference map by orthology, which does not show that the pathway is active here.

[Genes]
  dntt (117248468): DNA nucleotidylexotransferase [K00977; EC 2.7.7.31]
  poll (117254558): DNA polymerase lambda [K03512; EC 2.7.7.7, 4.2.99.-]
  polm (117269488): DNA polymerase mu [K03513; EC 2.7.7.7]
  fen1 (117264467): flap endonuclease 1 [K04799; EC 3.1.-.-]
  zgc:110269 (117272051): probable flap endonuclease 1 homolog isoform X1 [K04799; EC 3.1.-.-]
  prkdc (117264763): DNA-dependent protein kinase catalytic subunit isoform X1 [K06642; EC 2.7.11.1]
  lig4 (117250201): DNA ligase 4 [K10777; EC 6.5.1.1]
  mre11a (117259683): double-strand break repair protein MRE11 isoform X1 [K10865]
  rad50 (117246869): DNA repair protein RAD50 [K10866; EC 3.6.-.-]
  xrcc6 (117246712): ATP-dependent DNA helicase 2 subunit 1 [K10884]
  xrcc5 (117249855): ATP-dependent DNA helicase 2 subunit 2 [K10885]
  dclre1c (117249045): DNA cross-link repair 1C protein [K10887; EC 3.1.-.-]
  nhej1 (117250013): non-homologous end-joining factor 1 [K10980]

Name of this pathway: Non-homologous end-joining - Epinephelus lanceolatus (giant grouper)
KEGG pathway ely03450
Class: Genetic Information Processing > Replication and repair
